One subsystem of 2803918.3 (emmamglass/ProbioticsAndWomensHealth), a genome-scale metabolic model of Marinobacter mangrovi: 3 reactions and 3 genes.
The model file names no subsystems; reactions are grouped by the subsystem or pathway that their identifiers have in BiGG, VMH, KEGG or MetaCyc, so a group may be only a fragment of its pathway.
Gene identifiers with a prefix, such as sanw:G7063_10420, appear to be sequence matches in KEGG and can belong to other species.

reaction | equation | compartment | EC | gene rule | PMID
(7R)-7-(4-carboxybutanamido)cephalosporanate amidohydrolase | 7-Glutarylaminocephalosporanate + H2O <=> 7-ACA + Glutarate | cytosol | 3.5.1.93 | ag:AAF64242 | -
Cephalosporin-C acetylhdrolase | Cephalosporin C + H2O <=> Deacetylcephalosporin C + Acetate + H+ | cytosol | 3.1.1.41 | sanw:G7063_10420 | -
rxn03327 | ACV + O2 => Isopenicillin N + 2 H2O | cytosol | 1.21.3.1 | amyy:YIM_39180 | -

Genes: ag:AAF64242, sanw:G7063_10420, amyy:YIM_39180

Subsystem: Penicillin and cephalosporin biosynthesis